Spermidine biosynthesis in Thioalbus denitrificans

Class: Amine and polyamine biosynthesis. Proteins placed by automatic annotation (unreviewed entries).

Sub-pathway: spermidine from putrescine
Step 1 of 1: spermidine synthase (EC 2.5.1.16). Genes: speE (DFQ59_11098, A0A369C024)
  S-adenosyl 3-(methylsulfanyl)propylamine + putrescine = S-methyl-5'-thioadenosine + spermidine + H(+) [RHEA:12721]
